Pathway: Valine, leucine and isoleucine degradation - Leptotrichia mesophila
KEGG pathway lmes00280
Organism: Leptotrichia mesophila (Prokaryotes > Bacteria > Fusobacteriota > Leptotrichia)
The steps and any description are KEGG's general ones. This genome's genes are matched to them by orthology.
Only part of this genome's gene assignments is listed here.
Class: Metabolism > Amino acid metabolism

## Reactions
- L-Leucine <=> 4-Methyl-2-oxopentanoate. L-Leucine + 2-Oxoglutarate <=> 4-Methyl-2-oxopentanoate + L-Glutamate (R01090, EC 2.6.1.42). Catalysed by branched-chain amino acid aminotransferase: AB8B23_10175.
- Enzyme N6-(dihydrolipoyl)lysine => Enzyme N6-(lipoyl)lysine. Enzyme N6-(dihydrolipoyl)lysine + NAD+ <=> Enzyme N6-(lipoyl)lysine + NADH + H+ (R07618, EC 1.8.1.4). Catalysed by dihydrolipoyl dehydrogenase: lpdA (AB8B23_03785).
- L-Valine <=> 3-Methyl-2-oxobutanoic acid. L-Valine + 2-Oxoglutarate <=> 3-Methyl-2-oxobutanoic acid + L-Glutamate (R01214, EC 2.6.1.42). Catalysed by branched-chain amino acid aminotransferase: AB8B23_10175.
- L-Isoleucine <=> (S)-3-Methyl-2-oxopentanoic acid. L-Isoleucine + 2-Oxoglutarate <=> (S)-3-Methyl-2-oxopentanoic acid + L-Glutamate (R02199, EC 2.6.1.42). Catalysed by branched-chain amino acid aminotransferase: AB8B23_10175.
